L-alanine degradation via dehydrogenase pathway in Pseudarthrobacter chlorophenolicus A6

Class: Amino-acid degradation. Proteins placed by automatic annotation (unreviewed entries).

Sub-pathway: NH(3) and pyruvate from L-alanine
Step 1 of 1: alanine dehydrogenase (EC 1.4.1.1). Genes: Achl_3803 (B8H7V3)
  L-alanine + NAD(+) + H2O = pyruvate + NH4(+) + NADH + H(+) [RHEA:18405]
